Organism: Gossypium barbadense. Proteins placed by automatic annotation (unreviewed entries).

Sub-pathway: sucrose from D-fructose 6-phosphate and UDP-alpha-D-glucose
Step 1 of 2: sucrose-phosphate synthase (EC 2.4.1.14). Genes: ES319_D10G154700v1 (A0A5J5PVC6), ES319_D08G302800v1 (A0A5J5QKG6), ES319_D06G116300v1 (A0A5J5R296), ES319_D05G261400v1 (A0A5J5RH64), ES319_A13G221400v1 (A0A5J5T2K2), ES319_A10G136100v1 (A0A5J5U2P1), ES319_A08G272600v1 (A0A5J5UXG4), ES319_A06G107500v1 (A0A5J5VCJ0), ES319_A05G258800v1 (A0A5J5VT12)
  beta-D-fructose 6-phosphate + UDP-alpha-D-glucose = sucrose 6(F)-phosphate + UDP + H(+) [RHEA:22172]
Step 2 of 2: sucrose-phosphate phosphatase (EC 3.1.3.24). Genes: ES319_D09G046400v1 (A0A5J5PZ92), ES319_D04G107100v1 (A0A5J5RUN5), ES319_A05G299500v1 (A0A5J5VVW4), ES319_A04G066400v1 (A0A5J5W3A8)
  sucrose 6(F)-phosphate + H2O = sucrose + phosphate [RHEA:19289]

Pathway: sucrose biosynthesis (glycan biosynthesis) in Gossypium barbadense.
